Solute transport > carrier-mediated transport > VIT family
Daucus carota, MapMan bin assignment (PLAZA 5.0)

Identifier: 24.2.12
Parent bin: Solute transport > carrier-mediated transport
Child terms with annotated genes: Solute transport > carrier-mediated transport > VIT family > metal cation transporter (VIT) (2); Solute transport > carrier-mediated transport > VIT family > metal cation transporter (MEB) (4); Solute transport > carrier-mediated transport > VIT family > iron cation transporter (VTL) (7)

Solute transport > carrier-mediated transport > VIT family > metal cation transporter (VIT) (2):
- DCAR_023568
- DCAR_006901

Solute transport > carrier-mediated transport > VIT family > metal cation transporter (MEB) (4):
DCAR_020395, DCAR_004737, DCAR_008996, DCAR_004738

Solute transport > carrier-mediated transport > VIT family > iron cation transporter (VTL) (7):
- DCAR_016699
- DCAR_001348
- DCAR_029219
- DCAR_021832
- DCAR_029218
- DCAR_008135
- DCAR_008136
